# RNA processing > pre-mRNA splicing > U12-type-intron-specific minor spliceosome > U11/U12 small nuclear ribonucleoprotein particle (snRNP) > protein factor (U11/U12-65K)

Organism: Cucumis sativus L.
Source: MapMan bin assignment (PLAZA 5.0)

Genes assigned to this bin (1):
- CsaV3_6G010080

Identifier: 16.2.4.2.4
Parent bin: RNA processing > pre-mRNA splicing > U12-type-intron-specific minor spliceosome > U11/U12 small nuclear ribonucleoprotein particle (snRNP)
